Organism: Erigeron canadensis
Source: MapMan bin assignment (PLAZA 5.0)

Geranyl synthase complex (3):
ECA234G3386, ECA246G0237, ECA246G5175

Farnesyl synthase (5):
ECA247G2344, ECA247G0426, ECA246G4737, ECA236G1841, ECA236G0238

Synthase (4):
ECA234G3386, ECA246G0237, ECA246G1230, ECA246G5175

MapMan bin: Secondary metabolism > terpenoids > isoprenyl diphosphate biosynthesis
Identifier: 9.1.3
Parent bin: Secondary metabolism > terpenoids
Child terms with annotated genes: Secondary metabolism > terpenoids > isoprenyl diphosphate biosynthesis > geranyl diphosphate synthase complex (3); Secondary metabolism > terpenoids > isoprenyl diphosphate biosynthesis > farnesyl diphosphate synthase (5); Secondary metabolism > terpenoids > isoprenyl diphosphate biosynthesis > isoprenyl diphosphate synthase (IDS) (4)
